Complex: Predicted complex HNRNPK-KHDRBS1-KLF13-NCOA5 and others
Organism: Homo sapiens
Complex Portal accession: CPX-18943

Components:
YLPM1 (YLP motif-containing protein 1, UniProt P49750)
HNRNPK (Heterogeneous nuclear ribonucleoprotein K, UniProt P61978)
RBM6 (RNA-binding protein 6, UniProt P78332)
RBM3 (RNA-binding protein 3, UniProt P98179)
KHDRBS1 (KH domain-containing, RNA-binding, signal transduction-associated protein 1, UniProt Q07666)
ZNF638 (Zinc finger protein 638, UniProt Q14966)
RBM12B (RNA-binding protein 12B, UniProt Q8IXT5)
PPHLN1 (Periphilin-1, UniProt Q8NEY8)
NCOA5 (Nuclear receptor coactivator 5, UniProt Q9HCD5)
KLF13 (Krueppel-like factor 13, UniProt Q9Y2Y9)

hu.MAP: huMAP3_08950.1
Evidence: machine learning method evidence used in automatic assertion (ECO:0008004)